Organism: Zostera marina
Source: MapMan bin assignment (PLAZA 5.0)

Polypeptide (2):
Zosma02g21050, Zosma03g01940

Receptor (1):
Zosma05g27400

MapMan bin: Phytohormone action > signalling peptides > NCRP (non-cysteine-rich-peptide) category > GLV/RGF/CLEL-peptide activity
Identifier: 11.10.1.8
Parent bin: Phytohormone action > signalling peptides > NCRP (non-cysteine-rich-peptide) category
Child terms with annotated genes: Phytohormone action > signalling peptides > NCRP (non-cysteine-rich-peptide) category > GLV/RGF/CLEL-peptide activity > RGF-precursor polypeptide (2); Phytohormone action > signalling peptides > NCRP (non-cysteine-rich-peptide) category > GLV/RGF/CLEL-peptide activity > RGF-peptide receptor (RGFR) (1)
